L-cysteine biosynthesis in Gracilibacillus halotolerans

Class: Amino-acid biosynthesis. Proteins placed by automatic annotation (unreviewed entries).

Sub-pathway: L-cysteine from L-serine
Step 1 of 2: serine O-acetyltransferase (EC 2.3.1.30). Genes: GGQ92_001670 (A0A841RJL1)
  L-serine + acetyl-CoA = O-acetyl-L-serine + CoA [RHEA:24560]
Step 2 of 2: cysteine synthase (EC 2.5.1.47). Genes: GGQ92_002802 (A0A841RQU3)
  O-acetyl-L-serine + hydrogen sulfide = L-cysteine + acetate [RHEA:14829]
